A KEGG organism pathway
Organism: Borreliella lanei (Prokaryotes > Bacteria > Spirochaetota > Borreliella)
The steps and any description are KEGG's general ones. This genome's genes are matched to them by orthology.

Reactions
  Pyridoxal => Pyridoxal phosphate. ATP + Pyridoxal <=> ADP + Pyridoxal phosphate (R00174, EC 2.7.1.35). Catalysed by pyridoxine kinase: QIA23_04400.
  Pyridoxine => Pyridoxine phosphate. ATP + Pyridoxine <=> ADP + Pyridoxine phosphate (R01909, EC 2.7.1.35). Catalysed by pyridoxine kinase: QIA23_04400.
  Pyridoxamine => Pyridoxamine phosphate. ATP + Pyridoxamine <=> ADP + Pyridoxamine phosphate (R02493, EC 2.7.1.35). Catalysed by pyridoxine kinase: QIA23_04400.

This pathway is Vitamin B6 metabolism - Borreliella lanei.
KEGG pathway blan00750
Class: Metabolism > Metabolism of cofactors and vitamins
